IMP biosynthesis via de novo pathway in Litomosoides sigmodontis

Class: Purine metabolism. Proteins placed by automatic annotation (unreviewed entries).

Other members. Genes: NLS_LOCUS4306 (A0A3P6T1X8)
